EMBL GEMs Mycobacterium bacteremicum DSM 45578: Lysine metabolism
Organism: Mycobacterium bacteremicum DSM 45578
6 reactions and 6 genes.
The model file names no subsystems; reactions are grouped by the subsystem or pathway that their identifiers have in BiGG, VMH, KEGG or MetaCyc, so a group may be only a fragment of its pathway.

- L-Lysine + O2 -> CO2 + H+ + H2O + 5-Aminopentanamide in the cytosol. Lysine oxygenase (EC 1.13.12.2), no gene assigned.
- H2O + 5-Aminopentanamide -> 5-Aminopentanoate + Ammonia in the cytosol. APENTAMAH (EC 3.5.1.30), encoded by WP_083060416.1.
- 2-Oxoglutarate + 5-Aminopentanoate <-> L-Glutamate + 5-Oxopentanoate in the cytosol. 5-aminopentanoate:2-oxoglutarate aminotransferase (EC 2.6.1.48), encoded by WP_083062070.1.
- H2O + Nicotinamide adenine dinucleotide + 5-Oxopentanoate -> 2 H+ + Nicotinamide adenine dinucleotide - reduced + Glutarate in the cytosol. Glutarate-semialdehyde:NAD+ oxidoreductase (EC 1.2.1.20), encoded by WP_006243848.1 or WP_083058097.1 or WP_083061417.1.
- ATP + Coenzyme A + Glutarate -> ADP + Phosphate + Glutaryl-CoA in the cytosol. Glutaryl-CoA synthetase (EC 6.2.1.6), no gene assigned.
- Flavin adenine dinucleotide oxidized + H+ + Glutaryl-CoA -> Crotonoyl-CoA + CO2 + Flavin adenine dinucleotide reduced in the cytosol. Glutaryl-CoA dehydrogenase (citosol) (EC 1.3.99.7), encoded by WP_083057938.1.